Organism: Chlorocebus sabaeus
Source: Rat Genome Database Pathway Ontology annotations
Evidence codes: ISO sequence orthology

Genes annotated directly: ISO from SMPDB (20):
ALDH4A1, ARG1, ASL, ASS1, CKB, CPS1, DAO, EPRS1, GAMT, GATM, GLUD1, GOT1, NOS1, OAT, OTC, P4HA3, PRODH, PYCR2, RARS2, SLC25A15

Pathway: guanidinoacetate methyltransferase deficiency pathway
An autosomal recessive condition resulting from alterations in creatine metabolism due to mutations in the GAMT gene.
Identifier: PW:0002215
Parent terms: is a movement disorder pathway
